Methionine biosynthesis in Lacunisphaera limnophila IG16b

Genome GCF_001746835.1 (Verrucomicrobiota); 6 of 10 orthologous groups present.

- ThrA, Homoserine dehydrogenase (COG0460; EC 1.1.1.3): Verru16B_RS17085 (WP_069963418.1, 829 aa)
  (1) L-homoserine + NAD(+) = L-aspartate 4-semialdehyde + NADH + H(+). (2) L-homoserine + NADP(+) = L-aspartate 4-semialdehyde + NADPH + H(+)
- MetC, Cystathionine gamma-synthase (COG0626; EC 2.5.1.48): Verru16B_RS07255 (WP_237023485.1, 505 aa)
  O-succinyl-L-homoserine + L-cysteine = L,L-cystathionine + succinate + H(+)
- MET2, Homoserine O-acetyltransferase (COG2021; EC 2.3.1.31): Verru16B_RS17090 (WP_069963419.1, 306 aa)
  L-homoserine + acetyl-CoA = O-acetyl-L-homoserine + CoA
- MetH1, Methionine synthase I (cobalamin-dependent), methyltransferase domain (COG0646; EC 2.1.1.13): Verru16B_RS00810 (WP_069960508.1, 1325 aa), Verru16B_RS03110 (WP_069960915.1, 303 aa)
  (6S)-5-methyl-5,6,7,8-tetrahydrofolate + L-homocysteine = (6S)-5,6,7,8-tetrahydrofolate + L-methionine
- MetH2, Methionine synthase I, cobalamin-binding domain (COG1410; EC 2.1.1.13): Verru16B_RS00810 (WP_069960508.1, 1325 aa)
  (6S)-5-methyl-5,6,7,8-tetrahydrofolate + L-homocysteine = (6S)-5,6,7,8-tetrahydrofolate + L-methionine
- MetK, S-adenosylmethionine synthetase (COG0192; EC 2.5.1.6): Verru16B_RS16730 (WP_069963358.1, 390 aa)
  L-methionine + ATP + H2O = S-adenosyl-L-methionine + phosphate + diphosphate
Not found in this genome: MetA (COG1897), MET17 (COG2873), MetE (COG0620), MetK2 (COG1812)
